# Amino acid metabolism > biosynthesis > glutamate family > glutamate-derived amino acids > proline > main pathway > pyrroline-5-carboxylate reductase

Organism: Oryza brachyantha
Source: MapMan bin assignment (PLAZA 5.0)

Genes assigned to this bin (2):
- OB01G52920
- OB06G24890

Identifier: 4.1.1.1.4.1.2
Parent bin: Amino acid metabolism > biosynthesis > glutamate family > glutamate-derived amino acids > proline > main pathway
